Organism: Amborella trichopoda
Source: MapMan bin assignment (PLAZA 5.0)

Genes assigned to this bin (4):
ATR0681G290, ATR0739G119, ATR1089G113, ATR1120G054

MapMan bin: Protein modification > phosphorylation > protein serine/threonine phosphatase superfamily > PPM/PP2C Mn/Mg-dependent phosphatase families > clade B phosphatase
Identifier: 18.4.25.2.2
Parent bin: Protein modification > phosphorylation > protein serine/threonine phosphatase superfamily > PPM/PP2C Mn/Mg-dependent phosphatase families
